Exchange and demand reactions in Propionibacterium cyclohexanicum DSM 16859
Subsystem of EMBL GEMs Propionibacterium cyclohexanicum DSM 16859, a genome-scale metabolic model of Propionibacterium cyclohexanicum DSM 16859. It holds 128 reactions.

Boundary reactions, extracellular space, both ways: D-Glucose; H2O; 2-Dehydro-D-gluconate; H+; 2-Phosphoglycolate; 3 Hydroxyphenylacetic acid; 3-Oxoadipate; 4-Aminobenzoate; Chloride; L-Arabinose; L Arabinitol; 4-Aminobutanoate; Acetaldehyde; Choline; Phosphate; Riboflavin; R Acetoin; Acetyl-cystine-bimane; Ammonium; Adenine; D-Alanyl-D-alanine; D-Alanine; L-Glutamine; L-Arginine; Allantoin; Cys-Gly; Maltose; Amylose (n=300 repeat units, alpha-1,4-glc); N-Acetyl-D-glucosamine(anhydrous)N-Acetylmuramic acid; D Arabinose; Fe3+; Arbutin; L-Lysine; Ornithine; L-Aspartate; L-Phenylalanine; Potassium; L-Proline; Beta-Alanine; Cellobiose; Methanol; Alpha Methyl D glucoside; Beta Methylglucoside; Bimane; Butyrate (n-C4:0); Benzaldehyde; Benzoate; Calcium; Citrate; Magnesium; Mn2+; Co2+; Zinc; CO2; Cu2+; O2; L-Glutamate; Cytidine; Decanoate (n-C10:0); 2-Dehydro-3-deoxy-D-gluconate; Dihydroxyacetone; D-Lactate; D-Galacturonate; Tetradecanoate (n-C14:0); Formaldehyde; Fe2+; Enterochelin; Fe-enterobactin; Folate; D-Fructose; Glycerophosphoglycerol; D-Galactose; Beta D-Galactose; D-Glucuronate; Glycerol 3-phosphate; Glycine betaine; Glycolate; Glycogen (n=1500 repeat units) (glc alpha 1,4/6 glc); Glycerol; Guanine; Hydrogen sulfide; Protoheme; L-Histidine; 4-Hydroxyphenylacetate; Hydroquinone; Hypoxanthine; Hexanoate (n-C6:0); Taurine; Myo-Inositol; Lactose; L-Lactate; Maltoheptaose; Two linked disacharide pentapeptide murein units (uncrosslinked, middle of chain); Two disacharide linked murein units, pentapeptide crosslinked tetrapeptide (A2pm->D-ala) (middle of chain); Two disacharide linked murein units, pentapeptide corsslinked tripeptide (A2pm->A2pm) (middle of chain); Three linked disacharide pentapeptide murein units (uncrosslinked, middle of chain); Three disacharide linked murein units (pentapeptide crosslinked tetrapeptide (A2pm->D-ala) tetrapeptide corsslinked tetrapeptide (A2pm->D-ala)) (middle of chain); Melibiose; L-Methionine; Undecaprenyl-diphospho-N-acetylmuramoyl-(N-acetylglucosamine)-L-ala-D-glu-meso-2,6-diaminopimeloyl-D-ala-D-ala; Undecaprenyl diphosphate; Nitrogen; Nitrite; Nitrate; Undecaprenyl diphosphate galactose-rhamnose-mannose-abequose-acetyl; Octanoate (n-C8:0); Phthiocerol dimycocerosate A (Mtb); Putrescine; Sulfate; L-Tryptophan; L-Tyrosine; Raffinose; Spermidine; Urea; D-Ribose; Salmochelin-S4-Fe-III; Salmochelin-S4; Shikimate; L Sorbose; Thiamin; Thymidine; Trimethylamine; Trimethylamine N-oxide; Trehalose; Thiosulfate; Uracil; D-Xylose.
Boundary reactions, cytosol, leaves the system: Siroheme.